Co-inhibition by CTLA4

Organism: Saccharomyces cerevisiae
Source: Reactome R-SCE-389513

Inferred computationally, by protein orthology, from the curated human pathway; names of forms and residue numbers follow that pathway's proteins.

PMID: 11905831, 11807776, 12876557, 11244047, 10374692, 16551244, 24705298, 16598076

Part of: Costimulation by the CD28 family

Steps:

Step 1: Dephosphorylation of AKT by PP2A
Reaction: Active AKT + H2O -> AKT + Pi
Location: cytosol
Catalyst: PP2A, phosphatidate phosphatase activity (EC 3.1.3.4)
Where:
  Active AKT = any of Homologues of p-T308,S473-AKT1, p-T309,S474-AKT2 (SCH9), Homologues of p-T305,S472-AKT3
  Homologues of p-T308,S473-AKT1 = any of p-T308,S473-AKT1 (SCH9), p-T308,S473-AKT1 (YPK1)
  p-T308,S473-AKT1 (SCH9): with O-phospho-L-threonine at 308, O-phospho-L-serine at 473
  p-T308,S473-AKT1 (YPK1): with O-phospho-L-threonine at 308, O-phospho-L-serine at 473
  p-T309,S474-AKT2 (SCH9): with O-phospho-L-threonine at 309, O-phospho-L-serine at 474
  Homologues of p-T305,S472-AKT3 = any of p-T305,S472-AKT3 (SCH9), p-T305,S472-AKT3 (YPK1)
  p-T305,S472-AKT3 (SCH9): with O-phospho-L-threonine at 305, O-phospho-L-serine at 472
  p-T305,S472-AKT3 (YPK1): with O-phospho-L-threonine at 305, O-phospho-L-serine at 472
  AKT = any of Homologues of AKT1, Homologues of AKT3, AKT2 (SCH9)
  Homologues of AKT1 = any of AKT1 (SCH9), AKT1 (YPK1)
  Homologues of AKT3 = any of AKT3 (SCH9), AKT3 (YPK1)
  PP2A = complex of PP2A-catalytic subunit C, PP2A regulatory subunit B56, PP2A-subunit A
  PP2A-catalytic subunit C = any of PPP2CA (PPH21), Homologues of PPP2CB
  Homologues of PPP2CB = any of PPP2CA (PPH21), PPP2CB (PPH22)
  PP2A regulatory subunit B56 = any of RTS1(1-486)
  PP2A-subunit A = any of TPD3
PMID: 16227604, 19405949, 16551244

Genes (6): PPH21, PPH22, RTS1, SCH9, TPD3, YPK1